EMBL GEMs Mycobacterium kyorinense E861: Folate Metabolism
Organism: Mycobacterium kyorinense E861
12 reactions and 10 genes.
The model file names no subsystems; reactions are grouped by the subsystem or pathway that their identifiers have in BiGG, VMH, KEGG or MetaCyc, so a group may be only a fragment of its pathway.

- Glycolaldehyde + H2O + NAD+ => Glycolate + 2 H+ + NADH in the cytosol. Glycolaldehyde dehydrogenase (EC 1.2.1.21), encoded by WP_065012664.1.
- Glycine + NAD+ + 5,6,7,8-Tetrahydrofolate => CO2 + 5,10-Methylenetetrahydrofolate + NADH + Ammonium in the cytosol. Glycine Cleavage System (EC 2.1.2.10), encoded by WP_065012868.1.
- 5,10-Methylenetetrahydrofolate + NADP+ <=> 5,10-Methenyltetrahydrofolate + NADPH in the cytosol. Methylenetetrahydrofolate dehydrogenase (NADP) (EC 1.5.1.5), encoded by WP_065015018.1.
- H2O + 5,10-Methenyltetrahydrofolate <=> 10-Formyltetrahydrofolate + H+ in the cytosol. Methenyltetrahydrofolate cyclohydrolase (EC 3.5.4.9), encoded by WP_065015018.1.
- H2O + 5,10-Methenyltetrahydrofolate => 5-Formyltetrahydrofolate + H+ in the cytosol. Tetrahydrofolate aminomethyltransferase (EC 2.1.2.10), encoded by WP_065014143.1.
- 5-Formyltetrahydrofolate + H+ => H2O + 5,10-Methenyltetrahydrofolate in the cytosol. Aminomethyltransferase (EC 2.1.2.10), encoded by WP_065015944.1.
- 5-Formyltetrahydrofolate + ATP => ADP + 5,10-Methenyltetrahydrofolate + Phosphate in the cytosol. 5 formethyltetrahydrofolate cyclo ligase (EC 6.3.3.2), encoded by WP_065013360.1.
- 5,10-Methylenetetrahydrofolate + NAD+ => 5,10-Methenyltetrahydrofolate + NADH in the cytosol. Methylenetetrahydrofolate dehydrogenase  NAD (EC 1.5.1.15), encoded by WP_065015018.1.
- ATP + 2 Amino 4 hydroxy 6 hydroxymethyl 7 8 dihydropteridine => AMP + H+ + 2 Amino 4 hydroxy 6 hydroxymethyl 7 8 dihydropteridine diphosphate in the cytosol. 2-amino-4-hydroxy-6-hydroxymethyldihydropteridine diphosphokinase, encoded by WP_065015117.1.
- 4-Aminobenzoate + 2 Amino 4 hydroxy 6 hydroxymethyl 7 8 dihydropteridine diphosphate => Dihydropteroate + Diphosphate in the cytosol. Dihydropteroate synthase (EC 2.5.1.15), encoded by WP_065015135.1 or WP_065016179.1.
- 7,8-Dihydrofolate + NADP+ <=> NADPH + Folate in the cytosol. Dihydrofolate reductase, no gene assigned.
- NADPH + Folate => 7,8-Dihydrofolate + NADP+ in the cytosol. Folate reductase (EC 1.5.1.3), encoded by WP_065016366.1.